Biotin metabolism - Sinorhizobium sojae
KEGG pathway esj00780
Organism: Sinorhizobium sojae (Prokaryotes > Bacteria > Alphaproteobacteria > Sinorhizobium)
Derived from the reference map by orthology, which does not show that the pathway is active here.
Class: Metabolism > Metabolism of cofactors and vitamins

[Biotin biosynthesis, pimeloyl-ACP/CoA => biotin (module M00123, complete in this genome)]
Step 1: Pimeloyl-[acyl-carrier protein] => 8-Amino-7-oxononanoate. Pimeloyl-[acyl-carrier protein] + L-Alanine <=> 8-Amino-7-oxononanoate + Acyl-carrier protein + CO2 (R10124, EC 2.3.1.47). Catalysed by 8-amino-7-oxononanoate synthase: SJ05684_b48610, SJ05684_c01880.
Step 2: New starting compound: Pimeloyl-CoA => 8-Amino-7-oxononanoate. Pimeloyl-CoA + L-Alanine <=> 8-Amino-7-oxononanoate + CoA + CO2 (R03210, EC 2.3.1.47). Catalysed by 8-amino-7-oxononanoate synthase: SJ05684_b48610, SJ05684_c01880.
Step 3: 8-Amino-7-oxononanoate => 7,8-Diaminononanoate. S-Adenosyl-L-methionine + 8-Amino-7-oxononanoate <=> S-Adenosyl-4-methylthio-2-oxobutanoate + 7,8-Diaminononanoate (R03231, EC 2.6.1.62). Catalysed by adenosylmethionine---8-amino-7-oxononanoate aminotransferase: SJ05684_b48630.
Step 4: 7,8-Diaminononanoate => Dethiobiotin. ATP + 7,8-Diaminononanoate + CO2 <=> ADP + Orthophosphate + Dethiobiotin (R03182, EC 6.3.3.3). Catalysed by dethiobiotin synthetase: SJ05684_b48620.
Step 5: Dethiobiotin => Biotin. Dethiobiotin + Sulfur donor + 2 S-Adenosyl-L-methionine + 2 e- + 2 H+ <=> Biotin + 2 L-Methionine + 2 5'-Deoxyadenosine (R01078, EC 2.8.1.6). Catalysed by biotin synthase: SJ05684_b48600.

[Pimeloyl-ACP biosynthesis, BioC-BioH pathway, malonyl-ACP => pimeloyl-ACP (module M00572, partly present)]
Step 1: Malonyl-[acyl-carrier protein] => Malonyl-[acp] methyl ester. Reaction R09543. No gene is listed for this step.
Step 2: Malonyl-[acp] methyl ester => 3-Ketoglutaryl-[acp] methyl ester. Malonyl-[acp] methyl ester + Malonyl-[acyl-carrier protein] <=> 3-Ketoglutaryl-[acp] methyl ester + CO2 + Acyl-carrier protein (R10115, EC 2.3.1.179, 2.3.1.41). Catalysed by 3-oxoacyl-[acyl-carrier-protein] synthase I: SJ05684_c35810; 3-oxoacyl-[acyl-carrier-protein] synthase II: SJ05684_c17730, SJ05684_c19260, SJ05684_c19270, SJ05684_c07880.
Step 3: 3-Ketoglutaryl-[acp] methyl ester => 3-Hydroxyglutaryl-[acp] methyl ester. 3-Ketoglutaryl-[acp] methyl ester + NADPH + H+ <=> 3-Hydroxyglutaryl-[acp] methyl ester + NADP+ (R10116, EC 1.1.1.100). Catalysed by 3-oxoacyl-[acyl-carrier protein] reductase: SJ05684_c30970, SJ05684_c07860, SJ05684_c33230.
Step 4: 3-Hydroxyglutaryl-[acp] methyl ester => Enoylglutaryl-[acp] methyl ester. 3-Hydroxyglutaryl-[acp] methyl ester <=> Enoylglutaryl-[acp] methyl ester + H2O (R10117, EC 4.2.1.59). Catalysed by 3-hydroxyacyl-[acyl-carrier-protein] dehydratase: SJ05684_c13480, SJ05684_c19280.
Step 5: Enoylglutaryl-[acp] methyl ester => Glutaryl-[acp] methyl ester. Enoylglutaryl-[acp] methyl ester + NADPH + H+ <=> Glutaryl-[acp] methyl ester + NADP+ (R10118, EC 1.3.1.10). Catalysed by enoyl-[acyl-carrier protein] reductase I: SJ05684_c05010, SJ05684_c35800.
Step 6: Glutaryl-[acp] methyl ester => 3-Ketopimeloyl-[acp] methyl ester. Glutaryl-[acp] methyl ester + Malonyl-[acyl-carrier protein] <=> 3-Ketopimeloyl-[acp] methyl ester + CO2 + Acyl-carrier protein (R10119, EC 2.3.1.179, 2.3.1.41). Catalysed by 3-oxoacyl-[acyl-carrier-protein] synthase I: SJ05684_c35810; 3-oxoacyl-[acyl-carrier-protein] synthase II: SJ05684_c17730, SJ05684_c19260, SJ05684_c19270, SJ05684_c07880.
Step 7: 3-Ketopimeloyl-[acp] methyl ester => 3-Hydroxypimeloyl-[acp] methyl ester. 3-Ketopimeloyl-[acp] methyl ester + NADPH + H+ <=> 3-Hydroxypimeloyl-[acp] methyl ester + NADP+ (R10120, EC 1.1.1.100). Catalysed by 3-oxoacyl-[acyl-carrier protein] reductase: SJ05684_c30970, SJ05684_c07860, SJ05684_c33230.
Step 8: 3-Hydroxypimeloyl-[acp] methyl ester => Enoylpimeloyl-[acp] methyl ester. 3-Hydroxypimeloyl-[acp] methyl ester <=> Enoylpimeloyl-[acp] methyl ester + H2O (R10121, EC 4.2.1.59). Catalysed by 3-hydroxyacyl-[acyl-carrier-protein] dehydratase: SJ05684_c13480, SJ05684_c19280.
Step 9: Enoylpimeloyl-[acp] methyl ester => Pimeloyl-[acyl-carrier protein] methyl ester. Enoylpimeloyl-[acp] methyl ester + NADPH + H+ <=> Pimeloyl-[acyl-carrier protein] methyl ester + NADP+ (R10122, EC 1.3.1.10). Catalysed by enoyl-[acyl-carrier protein] reductase I: SJ05684_c05010, SJ05684_c35800.
Step 10: Pimeloyl-[acyl-carrier protein] methyl ester => Pimeloyl-[acyl-carrier protein]. Reaction R09725. No gene is listed for this step.

[Further reactions]
* 8-Amino-7-(carboxyamino)nonanoate => Dethiobiotin. 8-Amino-7-(carboxyamino)nonanoate + ATP <=> Dethiobiotin + ADP + Orthophosphate (R12934, EC 6.3.3.3). Catalysed by dethiobiotin synthetase: SJ05684_b48620.
* Biotin => Biotinyl-5'-AMP. ATP + Biotin <=> Diphosphate + Biotinyl-5'-AMP (R01074, EC 6.3.4.15). Catalysed by BirA family transcriptional regulator, biotin operon repressor / biotin---[acetyl-CoA-carboxylase] ligase: SJ05684_c09430.
* Biotinyl-5'-AMP => Holo-[carboxylase]. Biotinyl-5'-AMP + Apo-[carboxylase] <=> AMP + Holo-[carboxylase] (R05145, EC 6.3.4.15). Catalysed by BirA family transcriptional regulator, biotin operon repressor / biotin---[acetyl-CoA-carboxylase] ligase: SJ05684_c09430.

[Modules complete in this genome]
* Biotin biosynthesis, pimeloyl-ACP/CoA => biotin (M00123)
